Isopentenyl diphosphate biosynthesis via mevalonate pathway in Brachybacterium endophyticum

Class: Isoprenoid biosynthesis. Proteins placed by automatic annotation (unreviewed entries).

Other members. Genes: DEO23_14540 (A0A2U2RHD3), mvk (DEO23_14530, A0A2U2RHF2)
